Spermidine biosynthesis in Ideonella dechloratans

Class: Amine and polyamine biosynthesis. Proteins placed by automatic annotation (unreviewed entries).

Sub-pathway: spermidine from putrescine
Step 1 of 1: spermidine synthase (EC 2.5.1.16). Genes: speE (F7Q92_19530, A0A643F6L8)
  S-adenosyl 3-(methylsulfanyl)propylamine + putrescine = S-methyl-5'-thioadenosine + spermidine + H(+) [RHEA:12721]
